Protoporphyrin-IX biosynthesis in Neisseria musculi

Class: Porphyrin-containing compound metabolism. Proteins placed by automatic annotation (unreviewed entries).

Sub-pathway: 5-aminolevulinate from L-glutamyl-tRNA(Glu)
Step 1 of 2: glutamyl-tRNA reductase (EC 1.2.1.70). Genes: hemA (H7A79_0685, A0A7H1MA38)
  (S)-4-amino-5-oxopentanoate + tRNA(Glu) + NADP(+) = L-glutamyl-tRNA(Glu) + NADPH + H(+) [RHEA:12344]
Step 2 of 2: glutamate-1-semialdehyde 2,1-aminomutase (EC 5.4.3.8). Genes: hemL (H7A79_0828, A0A7H1MB47)
  (S)-4-amino-5-oxopentanoate = 5-aminolevulinate [RHEA:14265]

Sub-pathway: coproporphyrinogen-III from 5-aminolevulinate
Step 1 of 4: porphobilinogen synthase (EC 4.2.1.24). Genes: H7A79_0593 (A0A7H1ME70)
  2 5-aminolevulinate = porphobilinogen + 2 H2O + H(+) [RHEA:24064]
Step 2 of 4: hydroxymethylbilane synthase (EC 2.5.1.61). Genes: hemC (H7A79_2350, A0A7H1MAH3)
  4 porphobilinogen + H2O = hydroxymethylbilane + 4 NH4(+) [RHEA:13185]
Step 4 of 4: uroporphyrinogen decarboxylase (EC 4.1.1.37). Genes: hemE (H7A79_0456, A0A7H1MD28)
  uroporphyrinogen III + 4 H(+) = coproporphyrinogen III + 4 CO2 [RHEA:19865]

Sub-pathway: protoporphyrinogen-IX from coproporphyrinogen-III (AdoMet route)
Step 1 of 1: coproporphyrinogen dehydrogenase (EC 1.3.98.3). Genes: hemN (H7A79_2390, A0A7H1MF29)
  coproporphyrinogen III + 2 S-adenosyl-L-methionine = protoporphyrinogen IX + 2 5'-deoxyadenosine + 2 L-methionine + 2 CO2 [RHEA:15425]

Sub-pathway: protoporphyrinogen-IX from coproporphyrinogen-III (O2 route)
Step 1 of 1: coproporphyrinogen oxidase (EC 1.3.3.3). Genes: hemF (H7A79_1275, A0A7H1MA35)
  coproporphyrinogen III + O2 + 2 H(+) = protoporphyrinogen IX + 2 CO2 + 2 H2O [RHEA:18257]
